Organism: Streptomyces subrutilus. Proteins placed by automatic annotation (unreviewed entries).

Sub-pathway: CoA from (R)-pantothenate
Step 1 of 5: pantothenate kinase (EC 2.7.1.33). Genes: coaX (BGK67_15360, A0A1E5PSR0), coaA (BGK67_20050, A0A1E5PV16), coaA (CP968_13785, A0A5P2UJ97), coaX (CP968_15120, A0A5P2UMC2)
  (R)-pantothenate + ATP = (R)-4'-phosphopantothenate + ADP + H(+) [RHEA:16373]
Step 3 of 5: phosphopantothenoylcysteine decarboxylase (EC 4.1.1.36); phosphopantothenate--cysteine ligase (CTP) (EC 6.3.2.5). Genes: coaBC (BGK67_07010, A0A1E5PNJ7), coaBC (CP968_27220, A0A5P2UVE1)
  N-[(R)-4-phosphopantothenoyl]-L-cysteine + H(+) = (R)-4'-phosphopantetheine + CO2 [RHEA:16793]
  (R)-4'-phosphopantothenate + L-cysteine + CTP = N-[(R)-4-phosphopantothenoyl]-L-cysteine + CMP + diphosphate + H(+) [RHEA:19397]
Step 4 of 5: pantetheine-phosphate adenylyltransferase (EC 2.7.7.3). Genes: coaD (BGK67_23540, A0A1E5PWP5), coaD (CP968_09895, A0A5P2UZ99)
  (R)-4'-phosphopantetheine + ATP + H(+) = 3'-dephospho-CoA + diphosphate [RHEA:19801]
Step 5 of 5: dephospho-CoA kinase (EC 2.7.1.24). Genes: coaE (BGK67_09305, A0A1E5PPQ4), coaE (CP968_24875, A0A5P2UWI1)
  3'-dephospho-CoA + ATP = ADP + CoA + H(+) [RHEA:18245]

Pathway: coenzyme A biosynthesis (cofactor biosynthesis) in Streptomyces subrutilus.
